A KEGG organism pathway
Organism: Gavialis gangeticus (Gharial) (Eukaryotes > Animals > Reptiles > Crocodylia)
Genes are placed on KEGG's reference pathway by orthology. The organism may not use every step.

Reactions:
- 2-Oxo-3-hydroxy-4-phosphobutanoate <=> O-Phospho-4-hydroxy-L-threonine. O-Phospho-4-hydroxy-L-threonine + 2-Oxoglutarate <=> 2-Oxo-3-hydroxy-4-phosphobutanoate + L-Glutamate (R05085, EC 2.6.1.52). Catalysed by phosphoserine aminotransferase: PSAT1 (109297572).
- Pyridoxal => Pyridoxal phosphate. ATP + Pyridoxal <=> ADP + Pyridoxal phosphate (R00174, EC 2.7.1.35). Catalysed by pyridoxine kinase: PDXK (109302312).
- Pyridoxal phosphate => Pyridoxal. Pyridoxal phosphate + H2O <=> Pyridoxal + Orthophosphate (R00173, EC 3.1.3.74). Catalysed by pyridoxal phosphatase: PDXP (109296399); pyridoxal phosphate phosphatase PHOSPHO2: PHOSPHO2 (109301543).
- Pyridoxal => 4-Pyridoxate. Pyridoxal + Oxygen + H2O <=> 4-Pyridoxate + Hydrogen peroxide (R01709, EC 1.2.3.1). Catalysed by aldehyde oxidase: 109301888, 109301889, 109301892.
- Pyridoxine => Pyridoxine phosphate. ATP + Pyridoxine <=> ADP + Pyridoxine phosphate (R01909, EC 2.7.1.35). Catalysed by pyridoxine kinase: PDXK.
- Pyridoxine phosphate => Pyridoxine. Pyridoxine + Orthophosphate <=> Pyridoxine phosphate + H2O (R01911, EC 3.1.3.74). Catalysed by pyridoxal phosphatase: PDXP; pyridoxal phosphate phosphatase PHOSPHO2: PHOSPHO2.
- Pyridoxamine => Pyridoxamine phosphate. ATP + Pyridoxamine <=> ADP + Pyridoxamine phosphate (R02493, EC 2.7.1.35). Catalysed by pyridoxine kinase: PDXK.
- Pyridoxamine phosphate => Pyridoxamine. Pyridoxamine + Orthophosphate <=> Pyridoxamine phosphate + H2O (R02494, EC 3.1.3.74). Catalysed by pyridoxal phosphatase: PDXP; pyridoxal phosphate phosphatase PHOSPHO2: PHOSPHO2.

This pathway is Vitamin B6 metabolism - Gavialis gangeticus (Gharial).
KEGG pathway ggn00750
Class: Metabolism > Metabolism of cofactors and vitamins
